molybdopterin biosynthesis

Organism: Brachypodium distachyon
Source: BrachypodiumCyc table of 20230103 (computationally predicted pathway/genome database)

Identifier: PWY-6823
Pathway class: Molybdenum-Containing Cofactor Biosynthesis
Linked pathways: molybdopterin -> molybdenum cofactor biosynthesis
Evidence in the reference record: experimental

Summary (from the reference record of this pathway):
General Background The transition element molybdenum (Mo) has been long known as an essential micronutrient across the kingdoms of plants, animals, fungi and bacteria. However, molybdate itself is catalytically inactive and, with the exception of bacterial nitrogenase, needs to be activated through complexation by a special cofactor. There are several molybdenum cofactors, including molybdopterin (MPT), guanylyl molybdenum cofactor (MGD), cytidylyl molybdenum cofactor, or others [PMID 1587808]. The chemical nature and biosynthesis of molybdenum cofactors have been investigated in detail in bacteria [PMID 7836363, 8514783, 8514782, 1587808, 14761975] and plants [PMID 16669776, 16784786, 12147719, 16234918, 9421926]. All of the different cofactors are synthesized from molybdopterin (MPT). The variability of the molybdenum cofactors found in bacteria is achieved by the attachment of GMP, AMP, IMP, or CMP to the phosphate group of MPT. The MPT structure is conserved in all organisms and it has been demonstrated that its biosynthesis is preserved in bacteria and plants alike. It is produced from GTP via cyclic pyranopterin monophosphate (precursor Z) in two steps catalyzed by cyclic pyranopterin monophosphate synthase and molybdopterin synthase [PMID 7890743]. The small subunits of MPT synthases from different organisms (such as the bacterial MoaD protein) contain a double glycine motif at the C terminus. The free carboxylate group of the terminal glycine is activated by an accessory protein (MoeB in bacteria, MOCS3 in humans and Cnx5 in plants) to a carboxy-adenylate form, which is then sulfurylated by a sulfurase, resulting in a thiocarboxylate. Each small subunit in the complex donates the sulfur atom of the thiocarboxylate to cyclic pyranopterin monophosphate, resulting in formation of molybdopterin [PMID 11459846]. The insertion of Mo into molybdopterin, forming the biologically active prosthetic group, is catalyzed in eukaryotes by a multifunctional two-domain protein. The protein first activates molybdopterin to adenylyl-molybdopterin [PMID 15504727, 9341109, 11554796, 12590921, 10823911] and then inserts molybdate into the cofactor in a step that involves AMP cleavage [PMID 16636046, 15504727]. In a somewhat analogous manner, in Escherichia coli the MoeA protein mediates ligation of Mo to molybdopterin while the MogA protein enhances this process in an ATP-dependent manner [PMID 17198377]. The insertion of Mo coincides with the release of copper bound to the molybdopterin dithiolate sulfur [PMID 15306815] which seems to play a more stabilizing role of MPT-AMP than being actively involved in Mo insertion [PMID 16636046]. About This Pathway A difference between the prokaryotic and eukaryotic pathways occurs early in the pathway. In the bacterial pathway, the cysteine desulfurase (IscS) transfers a sulfur atom from L-cysteine directly to the small subunit of the MPT synthase, MoaD. In the eukaryotic pathway the sulfur from L-cysteine is first transferred to a cysteine desulfurylase (NFS1) [PMID 18650437], which transfers it to the sulfurylase domain of MOCS3. The latter transfers the sulfur to the small subunit of the molybdopterin synthase. Other differences between the two pathways are at the enzyme level. Some of the eukaryotic enzymes are fusion proteins with two functional domains, each catalyzing a different step in the pathway, while the bacterial proteins are single domain enzymes and catalyze only a single step.

Steps:
1. S-adenosyl-L-methionine + GTP + a reduced two electron carrier => (8S)-3',8-cyclo-7,8-dihydroguanosine 5'-triphosphate + L-methionine + 5'-deoxyadenosine + an oxidized electron carrier + H+ (EC 4.1.99.22; RXN-8340)
   enzyme: GTP 3',8'-cyclase, encoded by Bradi2g25736, Bradi3g49061, Bradi5g12400
2. (8S)-3',8-cyclo-7,8-dihydroguanosine 5'-triphosphate => cyclic pyranopterin phosphate + diphosphate (EC 4.6.1.17; RXN-17809)
   enzyme: cyclic pyranopterin monophosphate synthase, encoded by Bradi5g12400
3. L-cysteine + a [molybdopterin synthase sulfurtransferase]-L-cysteine => L-alanine + a [molybdopterin synthase sulfurtransferase]-S-sulfanyl-L-cysteine (EC 2.8.1.7; RXN-22698)
   no enzyme is linked to this step in the database
4. a small subunit of molybdopterin synthase + ATP + H+ => a carboxy-adenylated [small subunit of molybdopterin synthase] + diphosphate (EC 2.7.7.80; RXN-11361)
   enzyme: molybdopterin-synthase adenylyltransferase, encoded by Bradi1g48130
5. a carboxy-adenylated [small subunit of molybdopterin synthase] + a [molybdopterin synthase sulfurtransferase]-S-sulfanyl-L-cysteine + a reduced two electron carrier => a thiocarboxylated [small subunit of molybdopterin synthase] + a [molybdopterin synthase sulfurtransferase]-L-cysteine + AMP + an oxidized electron carrier + H+ (EC 2.8.1.11; RXN-12473)
   enzyme: molybdopterin synthase sulfurtransferase, encoded by Bradi1g48130
   follows step 3
6. cyclic pyranopterin phosphate + 2 thiocarboxylated [small subunit of molybdopterin synthase] + H2O => molybdopterin + 2 small subunit of molybdopterin synthase + 3 H+ (EC 2.8.1.12; RXN-8342)
   enzyme: molybdopterin synthase, encoded by Bradi4g28940
   follows step 2, 1

Genes (5): Bradi2g25736, Bradi3g49061, Bradi5g12400, Bradi1g48130, Bradi4g28940
